Tryptophan metabolism - Rhizorhabdus dicambivorans
KEGG pathway rdi00380
Organism: Rhizorhabdus dicambivorans (Prokaryotes > Bacteria > Alphaproteobacteria > Rhizorhabdus)
Derived from the reference map by orthology, which does not show that the pathway is active here.
Class: Metabolism > Amino acid metabolism

Reactions:
  L-Tryptophan => L-Formylkynurenine. L-Tryptophan + Oxygen <=> L-Formylkynurenine (R00678, EC 1.13.11.11). Catalysed by tryptophan 2,3-dioxygenase: CMV14_09265.
  3-Hydroxy-L-kynurenine => 3-Hydroxyanthranilate. 3-Hydroxy-L-kynurenine + H2O <=> 3-Hydroxyanthranilate + L-Alanine (R02668, EC 3.7.1.3). Catalysed by kynureninase: CMV14_09260.
  2-Amino-3-carboxymuconate semialdehyde => 2-Aminomuconate semialdehyde. 2-Amino-3-carboxymuconate semialdehyde <=> 2-Aminomuconate semialdehyde + CO2 (R04323, EC 4.1.1.45). Catalysed by aminocarboxymuconate-semialdehyde decarboxylase: CMV14_03935, CMV14_14705, CMV14_18665, CMV14_19440.
  3-Hydroxyanthranilate => Cinnavalininate. 2 3-Hydroxyanthranilate + 4 Oxygen <=> Cinnavalininate + 2 Superoxide + 2 Hydrogen peroxide + 2 H+ (R02670, EC 1.11.1.21, 1.11.1.6). Catalysed by catalase: CMV14_22970; catalase-peroxidase: katG (CMV14_10895).
  Indole-3-acetaldehyde => Indole-3-acetate. Indole-3-acetaldehyde + NAD+ + H2O <=> Indole-3-acetate + NADH + H+ (R02678, EC 1.2.1.3). Catalysed by aldehyde dehydrogenase (NAD+): CMV14_05915, CMV14_08190, CMV14_09730, CMV14_09895, CMV14_09970, CMV14_16900, CMV14_20795.
  (Indol-3-yl)acetamide => Indole-3-acetate. (Indol-3-yl)acetamide + H2O <=> Indole-3-acetate + Ammonia (R03096, EC 3.5.1.4). Catalysed by amidase: CMV14_03650.
  L-Formylkynurenine => Formylanthranilate. L-Formylkynurenine + H2O <=> Formylanthranilate + L-Alanine (R03936, EC 3.7.1.3). Catalysed by kynureninase: CMV14_09260.
  L-Kynurenine => Anthranilate. L-Kynurenine + H2O <=> Anthranilate + L-Alanine (R00987, EC 3.7.1.3). Catalysed by kynureninase: CMV14_09260.
  3-Hydroxykynurenamine => 4,8-Dihydroxyquinoline. 3-Hydroxykynurenamine + Oxygen <=> 4,8-Dihydroxyquinoline + Ammonia + Hydrogen peroxide (R04907, EC 1.4.3.4). Catalysed by monoamine oxidase: CMV14_00385, CMV14_18555, CMV14_23080.
  2-Oxoadipate => Glutaryl-CoA. 2-Oxoadipate + CoA + NAD+ <=> Glutaryl-CoA + CO2 + NADH + H+ (R01933, EC 1.2.1.-). Catalysed by dihydrolipoyl dehydrogenase: lpdA (CMV14_07915), lpdA (CMV14_08450); 2-oxoglutarate dehydrogenase E2 component (dihydrolipoamide succinyltransferase): CMV14_08445.
  Glutaryl-CoA => Crotonoyl-CoA. Glutaryl-CoA + Electron-transferring flavoprotein <=> Crotonoyl-CoA + Reduced electron-transferring flavoprotein + CO2 (R02488, EC 1.3.8.6). Catalysed by glutaryl-CoA dehydrogenase: CMV14_04985.
  Crotonoyl-CoA => (S)-3-Hydroxybutanoyl-CoA. (S)-3-Hydroxybutanoyl-CoA <=> Crotonoyl-CoA + H2O (R03026, EC 4.2.1.17). Catalysed by enoyl-CoA hydratase: CMV14_14270, CMV14_19555.
  Acetoacetyl-CoA => Acetyl-CoA. 2 Acetyl-CoA <=> CoA + Acetoacetyl-CoA (R00238, EC 2.3.1.9). Catalysed by acetyl-CoA C-acetyltransferase: CMV14_01120, CMV14_03740, CMV14_03855, CMV14_04645, CMV14_05700, CMV14_05955, CMV14_07235, CMV14_08150, CMV14_10040, CMV14_14170, CMV14_19505, CMV14_20710.
  5-Hydroxykynurenamine => 4,6-Dihydroxyquinoline. 5-Hydroxykynurenamine + H2O + Oxygen <=> 4,6-Dihydroxyquinoline + Ammonia + Hydrogen peroxide + H2O (R04908, EC 1.4.3.4). Catalysed by monoamine oxidase: CMV14_00385, CMV14_18555, CMV14_23080.
  Serotonin => 5-Hydroxyindoleacetaldehyde. Serotonin + H2O + Oxygen <=> 5-Hydroxyindoleacetaldehyde + Ammonia + Hydrogen peroxide (R02908, EC 1.4.3.4). Catalysed by monoamine oxidase: CMV14_00385, CMV14_18555, CMV14_23080.
  5-Hydroxyindoleacetaldehyde => 5-Hydroxyindoleacetate. 5-Hydroxyindoleacetaldehyde + NAD+ + H2O <=> 5-Hydroxyindoleacetate + H+ + NADH (R04903, EC 1.2.1.3). Catalysed by aldehyde dehydrogenase (NAD+): CMV14_05915, CMV14_08190, CMV14_09730, CMV14_09895, CMV14_09970, CMV14_16900, CMV14_20795.
  Tryptamine => Indole-3-acetaldehyde. Tryptamine + H2O + Oxygen <=> Indole-3-acetaldehyde + Ammonia + Hydrogen peroxide (R02173, EC 1.4.3.4). Catalysed by monoamine oxidase: CMV14_00385, CMV14_18555, CMV14_23080.
